Lelliottia_amnigena_S47_bc47__testmultiplegenomes_RAST_fbamodel_SEED_model (TheMEMOLab/SalmonMicrobialGenomeAtlas_SMGA): biotin biosynthesis I
Organism: Lelliottia amnigena
8 reactions and 8 genes.
The model file names no subsystems; reactions are grouped by the subsystem or pathway that their identifiers have in BiGG, VMH, KEGG or MetaCyc, so a group may be only a fragment of its pathway.

1. 3 oxo glutaryl acp methyl ester synthase (rxn47768_c0)
   Malonyl-acyl-carrierprotein- + Malonyl-acp-methyl-ester <-> CO2 + ACP + 3-Ketoglutaryl-ACP-methyl-ester  (cytosol_0)
   Genes: Lelliottia_amnigena_S47_bc47__testmultiplegenomes.RAST.CDS.275 or (Lelliottia_amnigena_S47_bc47__testmultiplegenomes.RAST.CDS.2072 or Lelliottia_amnigena_S47_bc47__testmultiplegenomes.RAST.CDS.2071)

2. 3-oxo-glutaryl-[acp] methyl ester reductase (rxn21857_c0), EC 1.1.1.100
   NADPH + H+ + 3-Ketoglutaryl-ACP-methyl-ester <-> NADP + 3-Hydroxyglutaryl-ACP-methyl-ester  (cytosol_0)
   Genes: Lelliottia_amnigena_S47_bc47__testmultiplegenomes.RAST.CDS.2074

3. RXN-11477 (rxn21858_c0), EC 4.2.1.59
   3-Hydroxyglutaryl-ACP-methyl-ester -> H2O + Enoylglutaryl-ACP-methyl-esters  (cytosol_0)
   Genes: Lelliottia_amnigena_S47_bc47__testmultiplegenomes.RAST.CDS.3006

4. RXN-11478 (rxn21859_c0), EC 1.3.1.10
   NADPH + H+ + Enoylglutaryl-ACP-methyl-esters <-> NADP + Glutaryl-ACP-methyl-esters  (cytosol_0)
   Genes: Lelliottia_amnigena_S47_bc47__testmultiplegenomes.RAST.CDS.1137

5. RXN-11479 (rxn21860_c0), EC 2.3.1.41
   Malonyl-acyl-carrierprotein- + Glutaryl-ACP-methyl-esters -> CO2 + ACP + 3-Ketopimeloyl-ACP-methyl-esters  (cytosol_0)
   Genes: Lelliottia_amnigena_S47_bc47__testmultiplegenomes.RAST.CDS.275

6. 3-oxo-pimeloyl-[acp] methyl ester reductase (rxn21861_c0), EC 1.1.1.100
   NADPH + H+ + 3-Ketopimeloyl-ACP-methyl-esters <-> NADP + 3-hydroxypimeloyl-ACP-methyl-esters  (cytosol_0)
   Genes: Lelliottia_amnigena_S47_bc47__testmultiplegenomes.RAST.CDS.498 or Lelliottia_amnigena_S47_bc47__testmultiplegenomes.RAST.CDS.2074

7. RXN-11481 (rxn21862_c0), EC 4.2.1.59
   3-hydroxypimeloyl-ACP-methyl-esters -> H2O + Enoylpimeloyl-ACP-methyl-esters  (cytosol_0)
   Genes: Lelliottia_amnigena_S47_bc47__testmultiplegenomes.RAST.CDS.3006

8. biotin synthase (rxn17731_c0), EC 2.8.1.6
   2 S-Adenosyl-L-methionine + L-Cysteine + Dethiobiotin -> L-Alanine + 2 L-Methionine + BIOT + 2 5'-Deoxyadenosine  (cytosol_0)
   Genes: Lelliottia_amnigena_S47_bc47__testmultiplegenomes.RAST.CDS.2449

Genes: Lelliottia_amnigena_S47_bc47__testmultiplegenomes.RAST.CDS.2074, Lelliottia_amnigena_S47_bc47__testmultiplegenomes.RAST.CDS.3006, Lelliottia_amnigena_S47_bc47__testmultiplegenomes.RAST.CDS.1137, Lelliottia_amnigena_S47_bc47__testmultiplegenomes.RAST.CDS.275, Lelliottia_amnigena_S47_bc47__testmultiplegenomes.RAST.CDS.2072, Lelliottia_amnigena_S47_bc47__testmultiplegenomes.RAST.CDS.2071, Lelliottia_amnigena_S47_bc47__testmultiplegenomes.RAST.CDS.498, Lelliottia_amnigena_S47_bc47__testmultiplegenomes.RAST.CDS.2449